Organism: Cenchrus purpureus
Source: MapMan bin assignment (PLAZA 5.0)

Genes assigned to this bin (8):
GWHGAORA003286, GWHGAORA005708, GWHGAORA010840, GWHGAORA031101, GWHGAORA038248, GWHGAORA040266, GWHGAORA043150, GWHGAORA045331

MapMan bin: Protein translocation > mitochondrion > outer mitochondrion membrane SAM insertion system > component SAM/Tob55
Identifier: 23.2.2.1
Parent bin: Protein translocation > mitochondrion > outer mitochondrion membrane SAM insertion system
